Photobacterium_phosphoreum_S49_bc44__testmultiplegenomes.RAST.fbamodel (TheMEMOLab/SalmonMicrobialGenomeAtlas_SMGA): Lipopolysaccharide biosynthesis
Organism: Photobacterium phosphoreum
21 reactions and 25 genes.
The model file names no subsystems; reactions are grouped by the subsystem or pathway that their identifiers have in BiGG, VMH, KEGG or MetaCyc, so a group may be only a fragment of its pathway.

- H2O + Phosphoenolpyruvate + D-Arabinose5-phosphate -> Phosphate + 3-Deoxy-D-manno-octulosonate8-phosphate in the cytosol_0. phosphoenolpyruvate D arabinose 5 phosphate C 1 carboxyvinyltransferase phosphate hydrolysing 2 carboxy 2 oxoethyl forming (EC 2.5.1.55, 4.1.2.16), encoded by Photobacterium_phosphoreum_S49_bc44__testmultiplegenomes.RAST.CDS.2690 or Photobacterium_phosphoreum_S49_bc44__testmultiplegenomes.RAST.CDS.2801 or Photobacterium_phosphoreum_S49_bc44__testmultiplegenomes.RAST.CDS.2689.
- H2O + 3-Deoxy-D-manno-octulosonate8-phosphate -> KDO + Phosphate in the cytosol_0. 3-Deoxy-D-manno-octulosonate-8-phosphate 8-phosphohydrolase (EC 3.1.3.45), encoded by unknown gene.
- CTP + KDO -> PPi + H+ + CMP-KDO in the cytosol_0. CTP:3-deoxy-D-manno-octulosonate cytidylyltransferase (EC 2.7.7.38), encoded by Photobacterium_phosphoreum_S49_bc44__testmultiplegenomes.RAST.CDS.648.
- CMP-KDO + KDO-lipid IV(A) <-> CMP + H+ + kdo2-lipid iva in the cytosol_0. CMP 3 deoxy D manno oct 2 ulosonate KDO lipid IVA 3 deoxy D manno oct 2 ulosonate transferase (EC 2.4.99.13), encoded by Photobacterium_phosphoreum_S49_bc44__testmultiplegenomes.RAST.CDS.2092.
- kdo2-lipid iva + Dodecanoyl-ACP -> Lauroyl-KDO2-lipid IV(A) + ACP in the cytosol_0. Endotoxin Synthesis (lauroyl transferase) (EC 2.3.1.-, 2.3.1.241), encoded by Photobacterium_phosphoreum_S49_bc44__testmultiplegenomes.RAST.CDS.471 or Photobacterium_phosphoreum_S49_bc44__testmultiplegenomes.RAST.CDS.470 or Photobacterium_phosphoreum_S49_bc44__testmultiplegenomes.RAST.CDS.469.
- Lauroyl-KDO2-lipid IV(A) + Myristoyl-ACP -> kdo2-lipid a + ACP in the cytosol_0. Endotoxin Synthesis (myristoyl transferase) (EC 2.3.1.-), encoded by Photobacterium_phosphoreum_S49_bc44__testmultiplegenomes.RAST.CDS.2104.
- CMP-KDO + Lipid IV(A) <-> CMP + H+ + KDO-lipid IV(A) in the cytosol_0. CMP 3 deoxy D manno oct 2 ulosonate lipid IVA 3 deoxy D manno oct 2 ulosonate transferase (EC 2.4.99.12), encoded by Photobacterium_phosphoreum_S49_bc44__testmultiplegenomes.RAST.CDS.2092.
- ATP + KDO-lipid IV(A) -> ADP + H+ + 4-O-Phospho-alpha-Kdo-(2->6)-lipid IVA in the cytosol_0. ATP KDO lipid IVA 3 deoxy alpha D manno oct 2 ulopyranose 4 phosphotransferase (EC 2.7.1.166), encoded by Photobacterium_phosphoreum_S49_bc44__testmultiplegenomes.RAST.CDS.2091.
- Sedoheptulose7-phosphate <-> D-Glycero-D-manno-heptose7-phosphate in the cytosol_0. D glycero beta D manno heptose 7 phosphate aldose ketose isomerase (EC 5.3.1.28), encoded by Photobacterium_phosphoreum_S49_bc44__testmultiplegenomes.RAST.CDS.2631.
- ATP + D-Glycero-D-manno-heptose7-phosphate -> ADP + H+ + D-Glycero-D-manno-heptose1-7-bisphosphate in the cytosol_0. ATP D glycero beta D manno heptose 7 phosphate 1 phosphotransferase (EC 2.7.1.167), encoded by Photobacterium_phosphoreum_S49_bc44__testmultiplegenomes.RAST.CDS.1516 or Photobacterium_phosphoreum_S49_bc44__testmultiplegenomes.RAST.CDS.1516.
- H2O + D-Glycero-D-manno-heptose1-7-bisphosphate -> Phosphate + D-Glycero-D-manno-heptose1-phosphate in the cytosol_0. D glycero beta D manno heptose 1 7 bisphosphate 7 phosphohydrolase (EC 3.1.3.82), encoded by Photobacterium_phosphoreum_S49_bc44__testmultiplegenomes.RAST.CDS.2617.
- ATP + D-Glycero-D-manno-heptose1-phosphate -> PPi + ADP-D-glycero-D-manno-heptose in the cytosol_0. ATP D glycero beta D manno heptose 1 phosphate adenylyltransferase (EC 2.7.7.70), encoded by Photobacterium_phosphoreum_S49_bc44__testmultiplegenomes.RAST.CDS.1516 or Photobacterium_phosphoreum_S49_bc44__testmultiplegenomes.RAST.CDS.1516.
- ADP-D-glycero-D-manno-heptose -> ADP-L-glycero-D-manno-heptose in the cytosol_0. ADP-D-glycero-D-manno-heptose 6-epimerase (EC 5.1.3.20), encoded by unknown gene.
- UDP-N-acetylglucosamine + H+ + HMA -> UDP-3-O-(beta-hydroxymyristoyl)-N-acetylglucosamine + ACP in the cytosol_0. 3 Hydroxytetradecanoly acyl carrier protein UDP N acetyl glucosamine 3 O 3 hydroxytetradecanoyltransferase (EC 2.3.1.129), encoded by Photobacterium_phosphoreum_S49_bc44__testmultiplegenomes.RAST.CDS.2599 or (Photobacterium_phosphoreum_S49_bc44__testmultiplegenomes.RAST.CDS.3060 or Photobacterium_phosphoreum_S49_bc44__testmultiplegenomes.RAST.CDS.4043 or Photobacterium_phosphoreum_S49_bc44__testmultiplegenomes.RAST.CDS.4044).
- H2O + UDP-3-O-(beta-hydroxymyristoyl)-N-acetylglucosamine <-> Acetate + UDP-3-O-(beta-hydroxymyristoyl)-D-glucosamine in the cytosol_0. UDP 3 O 3R 3 hydroxymyristoyl N acetylglucosamine amidohydrolase (EC 3.5.1.108), encoded by Photobacterium_phosphoreum_S49_bc44__testmultiplegenomes.RAST.CDS.2335 or Photobacterium_phosphoreum_S49_bc44__testmultiplegenomes.RAST.CDS.2334.
- UDP-3-O-(beta-hydroxymyristoyl)-D-glucosamine + HMA -> UDP-2,3-bis(3-hydroxytetradecanoyl)glucosamine + ACP in the cytosol_0. 3R 3 hydroxymyristoyl acyl carrier protein UDP 3 O 3R 3 hydroxymyristoyl alpha D glucosamine N acetyltransferase (EC 2.3.1.191), encoded by Photobacterium_phosphoreum_S49_bc44__testmultiplegenomes.RAST.CDS.2597.
- UDP-2,3-bis(3-hydroxytetradecanoyl)glucosamine + Lipid X <-> UDP + Lipid A disaccharide in the cytosol_0. UDP 2 3 bis3 hydroxytetradecanoylglucosamine 2 3 bis 3 hydroxytetradecanoyl alpha D glucosaminyl 1 phosphate 2 3 bis3 hydroxytetradecanoyl glucosaminyltransferase (EC 2.4.1.182), encoded by Photobacterium_phosphoreum_S49_bc44__testmultiplegenomes.RAST.CDS.2600.
- ATP + Lipid A disaccharide -> ADP + H+ + Lipid IV(A) in the cytosol_0. ATP 2 3 2 3 tetrakis3 hydroxytetradecanoyl D glucosaminyl beta D 1 6 glucosaminyl alpha phosphate 4 O phosphotransferase (EC 2.7.1.130), encoded by Photobacterium_phosphoreum_S49_bc44__testmultiplegenomes.RAST.CDS.651 or Photobacterium_phosphoreum_S49_bc44__testmultiplegenomes.RAST.CDS.650.
- H2O + UDP-2,3-bis(3-hydroxytetradecanoyl)glucosamine -> 2 H+ + UMP + Lipid X in the cytosol_0. UDP 2 3 bis3R 3 hydroxymyristoyl alpha D glucosamine 2 3 bis3R 3 hydroxymyristoyl beta D glucosaminyl 1 phosphate phosphohydrolase (EC 3.6.1.54), encoded by Photobacterium_phosphoreum_S49_bc44__testmultiplegenomes.RAST.CDS.842.
- GTP + 1-O-phosphonato-D-glycero-alpha-D-manno-heptopyranose <-> PPi + GDP-D-alpha-D-heptose in the cytosol_0. GTP D glycero alpha D manno heptose 1 phosphate guanylyltransferase (EC 2.7.7.71), encoded by Photobacterium_phosphoreum_S49_bc44__testmultiplegenomes.RAST.CDS.2818.
- Sedoheptulose7-phosphate <-> (5R)-5-[(1R)-1-hydroxy-2-(phosphonatooxy)ethyl]-alpha-D-lyxopyranose in the cytosol_0. D-glycero-alpha-D-manno-heptose 7-phosphate aldose-ketose-isomerase (EC 5.3.1.28), encoded by Photobacterium_phosphoreum_S49_bc44__testmultiplegenomes.RAST.CDS.2631.